Pantothenate and CoA biosynthesis - Mycetohabitans endofungorum B60
KEGG pathway menf00770
Organism: Mycetohabitans endofungorum B60
The steps and any description are KEGG's general ones. This genome's genes are matched to them by orthology.
Only part of this genome's gene assignments is listed here.
Class: Metabolism > Metabolism of cofactors and vitamins

[Reactions]
Pantetheine 4'-phosphate <=> Dephospho-CoA. ATP + Pantetheine 4'-phosphate <=> Diphosphate + Dephospho-CoA (R03035, EC 2.7.7.3). Catalysed by pantetheine-phosphate adenylyltransferase: coaD (IHE33_10800).
Pyruvate => (S)-2-Acetolactate. (S)-2-Acetolactate + CO2 <=> 2 Pyruvate (R00226, EC 2.2.1.6). Catalysed by acetolactate synthase I/III small subunit: ilvN (IHE33_08860).
